Gut microbiome atlas model msp_1312: Exchange and demand reactions
Organism: unclassified Oscillibacter (metagenomic species pangenome msp_1312)
113 reactions.

Boundary reactions, boundary, both ways: Cl-; Cu2+; Mg; Ca2+; H2O; H2; Fe2+; fe3; L-Alanine; L-Arginine; L-Asparagine; L-Aspartate; L-Cysteine; L-Glutamate; L-Glutamine; L-Histidine; L-Isoleucine; L-Leucine; L-Lysine; L-Methionine; L-Phenylalanine; L-Threonine; L-Tryptophan; L-Tyrosine; L-Valine; Glycine; L-Proline; Mn2+; Co2+; Folate; H+; Zn2+; L-Serine.

Boundary reactions, boundary, closed by default: Sulfate; Nitrite; O2; H2S; Cytidine; Cytosine; D-Alanine; Deoxyguanosine; Deoxyinosine; Deoxyuridine; Glycerol; GSH; Guanine; Homocysteine; Ornithine; PPi; XAN; 5'-Deoxyadenosine; Citrate; Cys-Gly; Glycolaldehyde; Methanol; N-Acetyl-D-glucosamine; PM; Putrescine; Sorbitol; Spermidine; Taurine; Thiamin; Adenine; Nicotinamide; D-Glutamate; N-Acetyl-D-mannosamine; Siroheme; Menaquinone 7; 2-Demethylmenaquinone 8; Menaquinone 8; Ubiquinone-8; Neu5Ac; Nicotinamide ribonucleotide; Oxalate; Amylose; H2O2; Sulfite.

Boundary reactions, boundary, leaves the system: NH3; Biomass; Butyrate; D-Lactate; Formate; L-Lactate; Propionate; CO2; Acetate; Succinate; (S,S)-2,3-Butanediol; BDOH; Acetaldehyde; Choline; Acetoacetate; Fumarate; Isovaleric acid.

Boundary reactions, boundary, enters the system: Phosphate; D-Glucose; Adenosine; AMP; Deoxyadenosine; D-Ribose; Heme; HYXN; Inosine; Maltose; Niacin; Pyridoxal; Riboflavin; Uracil; Uridine; PAN; D-Fructose; Starch; N2.